Legionella adelaidensis NCTC12735

Carbohydrate-active enzymes of this genome, by CAZy family (locus or protein name [GenBank protein]).
Taxonomy ID: 45056
Lineage: cellular organisms; Bacteria; Pseudomonadati; Pseudomonadota; Gammaproteobacteria; Legionellales; Legionellaceae; Legionella
Glycoside Hydrolases (GH) in 11 proteins; GlycosylTransferases (GT) in 13 proteins; Carbohydrate Esterases (CE) in 2 proteins; Carbohydrate-Binding Modules (CBM) in 4 proteins

GH3 (2): NCTC12735_00715 (BglX) [VEH85092.1]; NCTC12735_01881 (YbbD) [VEH86233.1]
GH9+CBM3 (1): NCTC12735_01692 (CelD) [VEH86046.1]
GH23 (1): NCTC12735_01192 (SlT) [VEH85558.1]
GH23+CBM50+CBM50+CBM50 (1): NCTC12735_00678 (MltD) [VEH85056.1]
GH102 (1): NCTC12735_00910 (MltA) [VEH85284.1]
GH103 (2): NCTC12735_00300 (Mltb_1) [VEH84690.1]; NCTC12735_01757 (Mltb_2) [VEH86110.1]
GHnc (3): NCTC12735_01943 (Amya_2) [VEH86294.1]; NCTC12735_01942 (Amya_1) [VEH86293.1]; NCTC12735_01280 [VEH85645.1]
GT2 (4): NCTC12735_01414 [VEH85778.1]; NCTC12735_01332 (HyaD) [VEH85697.1]; NCTC12735_00525 (PgaC) [VEH84905.1]; NCTC12735_01352 (YfdH) [VEH85717.1]
GT4 (3): NCTC12735_01342 [VEH85707.1]; NCTC12735_01330 (MfpsA) [VEH85695.1]; NCTC12735_01329 [VEH85694.1]
GT9 (1): NCTC12735_01525 (RfaQ) [VEH85883.1]
GT19 (1): NCTC12735_00898 (LpxB) [VEH85272.1]
GT28 (1): NCTC12735_01404 (MurG) [VEH85768.1]
GT30 (1): NCTC12735_00403 (WaaA) [VEH84784.1]
GT51 (1): NCTC12735_00191 (PbpC) [VEH82958.1]
GT121 (1): NCTC12735_01415 [VEH85779.1]
CE4 (1): NCTC12735_01885 [VEH86237.1]
CE11 (1): NCTC12735_00644 (LpxC) [VEH85023.1]
CBM50 (2): NCTC12735_00690 (NlpD) [VEH85068.1]; NCTC12735_00631 [VEH85010.1]